Reactions with no subsystem in unclassified Clostridium (metagenomic species pangenome msp_1866) (part 1 of 3)
Subsystem of Gut microbiome atlas model msp_1866, a genome-scale metabolic model of unclassified Clostridium (metagenomic species pangenome msp_1866). It holds 460 reactions.

- Phosphate + PPi → H2O + Triphosphate in the cytosol. Triphosphate phosphohydrolase (EC 3.6.1.25, 3.6.1.1), no gene assigned.
- AMP + H+ + Triphosphate ⇌ ADP + PPi in the cytosol. adenylate kinase (Inorganic triphosphate) (EC 2.7.4.3), no gene assigned.
- H2O + Adenosine 3-5-bisphosphate → Phosphate + AMP + H+ in the cytosol. Adenosine 3',5'-bisphosphate 3'(2')-phosphohydrolase (EC 3.1.3.7), no gene assigned.
- NH3 + S-Inosyl-L-homocysteine → H2O + S-Adenosyl-homocysteine + H+ in the cytosol. S-Adenosyl-L-homocysteine aminohydrolase (EC 3.5.4.28), no gene assigned.
- 2 S-Adenosyl-L-methionine + UroporphyrinogenIII ⇌ 2 S-Adenosyl-homocysteine + 4 H+ + Sirohydrochlorin in the cytosol. uroporphyrinogen methyltransferase (EC 2.1.1.107), no gene assigned.
- Fe2+ + Sirohydrochlorin ⇌ 2 H+ + Siroheme in the cytosol. sirohydrochlorin ferrochelatase, no gene assigned.
- 54.613 H2O + 59.98 ATP + 0.001787 NAD + 4.5e-05 NADH + 0.000335 NADPH + 0.000112 NADP + 0.000168 CoA + 0.01128 NH3 + 0.000223 FAD + 0.000223 Pyridoxal phosphate + 0.000223 S-Adenosyl-L-methionine + 0.000279 Acetyl-CoA + 0.2557 L-Glutamate + 0.000223 Heme + 0.003008 Mn2+ + 0.5953 Glycine + 0.003008 Zn2+ + 0.4991 L-Alanine + 0.2091 GTP + 0.3334 L-Lysine + 0.2342 L-Aspartate + 0.000223 GSH + 0.00376 Sulfate + 0.2874 L-Arginine + 0.1298 CTP + 0.2557 L-Glutamine + 0.2097 L-Serine + 0.000223 TPP + 0.003008 Cu2+ + 0.1493 L-Methionine + 0.1401 UTP + 0.004512 Ca2+ + 0.05523 L-Tryptophan + 0.18 L-Phenylalanine + 0.134 L-Tyrosine + 3.1e-05 Malonyl-CoA + 9.8e-05 Succinyl-CoA + 0.08899 L-Cysteine + 0.000223 Tetrahydrofolate + 0.004512 Cl- + 0.4378 L-Leucine + 0.02481 dATP + 0.03327 Putrescine + 0.0921 L-Histidine + 0.000223 5-10-Methylenetetrahydrofolate + 0.2148 L-Proline + 0.2342 L-Asparagine + 0.003008 Co2+ + 0.4119 L-Valine + 0.2465 L-Threonine + 0.000223 10-Formyltetrahydrofolate + 0.000223 Chorismate + 0.000223 Riboflavin + 0.02561 dGTP + 0.007519 Mg + 0.006744 Spermidine + 0.2823 L-Isoleucine + 0.000223 5-Methyltetrahydrofolate + 0.02561 dCTP + 0.02481 TTP + 0.000223 Siroheme + 5.5e-05 Bactoprenyl diphosphate + 0.006767 Fe2+ + 0.006767 fe3 + 0.001345 two linked disacharide tripeptide murein units (uncrosslinked, middle of chain) + 0.000605 two disacharide linked murein units, tripeptide crosslinked tetrapeptide (A2pm->D-ala) (middle of chain) + 0.005381 two linked disacharide tetrapeptide murein units (uncrosslinked, middle of chain) + 0.005448 two disacharide linked murein units, tetrapeptide corsslinked tetrapeptide (A2pm->D-ala) (middle of chain) + 0.000673 three disacharide linked murein units (tetrapeptide crosslinked tetrapeptide (A2pm->D-ala) & tetrapeptide corsslinked tetrapeptide (A2pm->D-ala)) (middle of chain) → 59.81 ADP + 58.8062 Phosphate + 0.7498 PPi + 59.81 H+ + Biomass in the cytosol. Biomass_Bacteria, no gene assigned.
- H2O + H+ + 2,3-Diaminopropionate → 2 NH3 + Pyruvate in the cytosol. 2,3-Diaminopropionate ammonia-lyase (EC 4.3.1.15), no gene assigned.
- H2O + Cystathionine ⇌ NH3 + Pyruvate + Homocysteine in the cytosol. Cystathionine L-homocysteine-lyase (deaminating) (EC 4.4.1.8), no gene assigned.
- TPP + ALCTT ⇌ Pyruvate + 2-Hydroxyethyl-ThPP in the cytosol. 2-Acetolactate pyruvate-lyase (carboxylating) (EC 2.2.1.6), no gene assigned.
- CoA + Pyruvate + Oxidizedferredoxin → CO2 + Acetyl-CoA + H+ + Reducedferredoxin in the cytosol. rxn05938 (EC 1.2.7.1), no gene assigned.
- Acetyl-CoA + Maltose → CoA + Acetyl-maltose in the cytosol. Acetyl-CoA:maltose O-acetyltransferase (EC 2.3.1.79), no gene assigned.
- Acetyl-CoA + Chloramphenicol → CoA + Chloramphenicol 3-acetate in the cytosol. Acetyl-CoA:chloramphenicol O3-acetyltransferase (EC 2.3.1.28), no gene assigned.
- Acetyl-CoA + beta-D-Galactoside → CoA + 6-Acetyl-beta-D-galactoside in the cytosol. Acyl-CoA:beta-D-galactoside 6-acetyltransferase (EC 2.3.1.18), no gene assigned.
- Acetyl-CoA + Carboxybiotin-carboxyl-carrier protein → Malonyl-CoA + Holo-[carboxylase] in the cytosol. Acetyl-CoA:carbon-dioxide ligase (ADP-forming) (EC 6.4.1.2), no gene assigned.
- ATP + H2CO3 + Holo-[carboxylase] ⇌ ADP + Phosphate + H+ + Carboxybiotin-carboxyl-carrier protein in the cytosol. biotin-carboxyl-carrier-protein:carbon-dioxide ligase (ADP-forming) (EC 6.3.4.14), no gene assigned.
- Acetyl-CoA + D-Glucose → CoA + 6-Acetyl-D-glucose in the cytosol. D-glucose O-acetyltransferase (EC 2.3.1.79), no gene assigned.
- Acetyl-CoA + Phosphinothricin ⇌ CoA + N-Acetylphinothricin in the cytosol. acetyl-CoA:phosphinothricin N-acetyltransferase (EC 2.3.1.183), no gene assigned.
- 2 L-Glutamate + Oxidizedferredoxin ⇌ 2-Oxoglutarate + L-Glutamine + 2 H+ + Reducedferredoxin in the cytosol. L-Glutamate:ferredoxin oxidoreductase (transaminating) (EC 1.4.7.1), no gene assigned.
- 2-Oxoglutarate + 4-Hydroxy-L-glutamate ⇌ L-Glutamate + 4-Hydroxy-2-oxoglutarate in the cytosol. 4-Hydroxy-L-glutamate:2-oxoglutarate aminotransferase (EC 2.6.1.23, 2.6.1.1), no gene assigned.
- ATP + L-Glutamate + 10-Formyltetrahydrofolate → ADP + Phosphate + H+ + 10-Formyl-THF-L-glutamate in the cytosol. 10-Formyltetrahydrofolate:L-glutamate ligase (ADP-forming) (EC 6.3.2.12, 6.3.2.17), no gene assigned.
- ATP + L-Glutamate + 10-Formyl-THF-L-glutamate → ADP + Phosphate + H+ + 10-Formyl-THF-polyglutamate in the cytosol. 10-Formyltetrahydrofolyl L-glutamate:L-glutamate gamma-ligase (EC 6.3.2.17), no gene assigned.
- CO2 + H+ + Succinyl-CoA + Reducedferredoxin ⇌ CoA + 2-Oxoglutarate + Oxidizedferredoxin in the cytosol. 2-oxoglutarate synthase (rev) (EC 1.2.7.3), no gene assigned.
- NADH + 2-Oxoglutarate + H+ → NAD + 2-Hydroxyglutarate in the cytosol. rxn11732 (EC 1.1.1.95), no gene assigned.
- 2 Oxidizedferredoxin + H2 → 2 H+ + 2 Reducedferredoxin in the cytosol. Reduced ferredoxin:H+ oxidoreductase (EC 1.12.7.2), no gene assigned.
- NADP + H+ + Reducedferredoxin ⇌ NADPH + Oxidizedferredoxin in the cytosol. Ferredoxin:NADP+ oxidoreductase (EC 1.18.1.2), no gene assigned.
- CoA + 2-Oxobutyrate + Oxidizedferredoxin ⇌ CO2 + H+ + Propionyl-CoA + Reducedferredoxin in the cytosol. 2-oxobutanoate:ferredoxin 2-oxidoreductase (CoA-propionylating) (EC 1.2.7.1, 1.2.7.2), no gene assigned.
- Pyruvate + H+ + Protein N-pros-phosphohistidine → Phosphoenolpyruvate + Protein histidine in the cytosol. Phosphoenolpyruvate:protein-L-histidine N-pros-phosphotransferase (EC 2.7.3.9), no gene assigned.
- Phosphoenolpyruvate + CDP → Pyruvate + CTP in the cytosol. CTP:pyruvate O2-phosphotransferase (EC 2.7.1.40), no gene assigned.
- CoA + Pyruvate + FMN + H+ → CO2 + Acetyl-CoA + FMNH2 in the cytosol. PDH2 (EC 1.2.7.1), no gene assigned.
- 5-10-Methylenetetrahydrofolate + dUMP + FMNH2 ⇌ FMN + Tetrahydrofolate + dTMP in the cytosol. TMDSf (EC 2.1.1.45), no gene assigned.
- NAD + Tetrahydrofolate → NADH + 3 H+ + Folate in the cytosol. 5,6,7,8-Tetrahydrofolate:NAD+ oxidoreductase (EC 1.5.1.3), no gene assigned.
- NADP + Tetrahydrofolate → NADPH + 3 H+ + Folate in the cytosol. 5,6,7,8-Tetrahydrofolate:NADP+ oxidoreductase (EC 1.5.1.3), no gene assigned.
- Tetrahydrofolate + S-aminomethyldihydrolipoamide ⇌ NH3 + 5-10-Methylenetetrahydrofolate + Dihydrolipoamide in the cytosol. glycine-cleavage system (lipoamide) irreversible, mitochondrial (EC 2.1.2.10), no gene assigned.
- Pyruvate + dCTP ⇌ Phosphoenolpyruvate + dCDP in the cytosol. rxn90004 (EC 2.7.1.40), no gene assigned.
- UDP + Phosphoenolpyruvate → Pyruvate + UTP in the cytosol. UTP:pyruvate O2-phosphotransferase (EC 2.7.1.40), no gene assigned.
- Pyruvate + TTP ⇌ Phosphoenolpyruvate + dTDP in the cytosol. rxn90005 (EC 2.7.1.40), no gene assigned.
- Phosphoenolpyruvate + IDP → Pyruvate + ITP in the cytosol. ITP:pyruvate O2-phosphotransferase (EC 2.7.1.40), no gene assigned.
- ITP + D-fructose-6-phosphate → IDP + D-fructose-1,6-bisphosphate in the cytosol. ITP:D-fructose-6-phosphate 1-phosphotransferase (EC 2.7.1.11), no gene assigned.
- AMP + ITP ⇌ ADP + IDP in the cytosol. adentylate kinase (ITP) (EC 2.7.4.3), no gene assigned.
- ITP + Sedoheptulose7-phosphate → IDP + Sedoheptulose 1,7-bisphosphate in the cytosol. ITP:Sedoheptulose 7-phosphate 1-phosphotransferase (EC 2.7.1.11), no gene assigned.
- UTP + D-fructose-6-phosphate → UDP + D-fructose-1,6-bisphosphate in the cytosol. UTP:D-fructose-6-phosphate 1-phosphotransferase (EC 2.7.1.11), no gene assigned.
- UTP + Sedoheptulose7-phosphate → UDP + Sedoheptulose 1,7-bisphosphate in the cytosol. UTP:Sedoheptulose 7-phosphate 1-phosphotransferase (EC 2.7.1.11), no gene assigned.
- UTP + N-Acetyl-D-glucosamine1-phosphate ⇌ PPi + UDP-N-acetyl-D-galactosamine in the cytosol. UDP-N-acetylglucosamine diphosphorylase (EC 2.7.7.23), no gene assigned.
- UDP-N-acetyl-D-galactosamine + D-Glucuronyl-N-acetyl-1,3-beta-D-galactosaminylproteoglycan ⇌ UDP + N-Acetyl-beta-D-galactosaminyl-1,4-beta-D-glucuronyl-N-acetyl-1,3- beta-D-galactosaminylproteoglycan in the cytosol. UDP-N-acetyl-D-galactosamine:D-glucuronyl-N-acetyl-1,3-beta-D- (EC 2.4.1.175), no gene assigned.
- H2O + UDP-N-acetyl-D-galactosamine → UMP + N-Acetyl-D-galactosamine 1-phosphate in the cytosol. UDP-N-acetyl-D-galactosamine pyrophosphohydrolase (periplasm) (EC 3.6.1.45), no gene assigned.
- Undecaprenylphosphate + UDP-N-acetylmuramoyl-L-alanyl-D-glutamyl-L-lysyl-D-alanyl-D-alanine ⇌ UMP + N-acetylmuramoyl-L-alanyl-D-glutamyl-L-lysyl-D-alanyl-D-alanine-diphosphoundecaprenol in the cytosol. UDPMurAc(oyl-L-Ala-D-gamma-Glu-L-Lys-D-Ala-D-Ala):undecaprenyl- (EC 2.7.8.13), no gene assigned.
- CTP + D-fructose-6-phosphate → CDP + D-fructose-1,6-bisphosphate in the cytosol. CTP:D-fructose-6-phosphate 1-phosphotransferase (EC 2.7.1.11), no gene assigned.
- CTP + Sedoheptulose7-phosphate → CDP + Sedoheptulose 1,7-bisphosphate in the cytosol. CTP:Sedoheptulose 7-phosphate 1-phosphotransferase (EC 2.7.1.11), no gene assigned.
- CTP + N-Acylneuraminate → PPi + CMP-N-acylneuraminate in the cytosol. CTP:N-acylneuraminate cytidylyltransferase (EC 2.7.7.43), no gene assigned.
- CTP + 1,2-didodecanoyl-sn-glycerol 3-phosphate ⇌ PPi + CDP-1,2-didodecanoylglycerol in the cytosol. CDP-diacylglycerol synthetase (n-C12:0) (EC 2.7.7.41), no gene assigned.
- Glycerol-3-phosphate + CDP-1,2-didodecanoylglycerol ⇌ CMP + Phosphatidylglycerophosphate didodecanoyl in the cytosol. Phosphatidylglycerol synthase (n-C12:0) (EC 2.7.8.5), no gene assigned.
- CTP + 1,2-ditetradecanoyl-sn-glycerol 3-phosphate ⇌ PPi + CDP-1,2-ditetradecanoylglycerol in the cytosol. CDP-diacylglycerol synthetase (n-C14:0) (EC 2.7.7.41), no gene assigned.
- Glycerol-3-phosphate + CDP-1,2-ditetradecanoylglycerol ⇌ CMP + Phosphatidylglycerophosphate ditetradecanoyl in the cytosol. Phosphatidylglycerol synthase (n-C14:0) (EC 2.7.8.5), no gene assigned.
- CTP + 1,2-ditetradec-7-enoyl-sn-glycerol 3-phosphate ⇌ PPi + CDP-1,2-ditetradec-7-enoylglycerol in the cytosol. CDP-diacylglycerol synthetase (n-C14:1) (EC 2.7.7.41), no gene assigned.
- Glycerol-3-phosphate + CDP-1,2-ditetradec-7-enoylglycerol ⇌ CMP + Phosphatidylglycerophosphate ditetradec-7-enoyl in the cytosol. Phosphatidylglycerol synthase (n-C14:1) (EC 2.7.8.5), no gene assigned.
- CTP + 1,2-dihexadecanoyl-sn-glycerol 3-phosphate ⇌ PPi + CDP-1,2-dihexadecanoylglycerol in the cytosol. CDP-diacylglycerol synthetase (n-C16:0) (EC 2.7.7.41), no gene assigned.
- Glycerol-3-phosphate + CDP-1,2-dihexadecanoylglycerol → CMP + Phosphatidylglycerophosphate dihexadecanoyl in the cytosol. Phosphatidylglycerol synthase (n-C16:0) (EC 2.7.8.5), no gene assigned.
- CTP + 1,2-dihexadec-9-enoyl-sn-glycerol 3-phosphate ⇌ PPi + CDP-1,2-dihexadec-9-enoylglycerol in the cytosol. CDP-diacylglycerol synthetase (n-C16:1) (EC 2.7.7.41), no gene assigned.
- Glycerol-3-phosphate + CDP-1,2-dihexadec-9-enoylglycerol ⇌ CMP + Phosphatidylglycerophosphate dihexadec-9-enoyl in the cytosol. Phosphatidylglycerol synthase (n-C16:1) (EC 2.7.8.5), no gene assigned.
- CTP + 1,2-dioctadecanoyl-sn-glycerol 3-phosphate ⇌ PPi + CDP-1,2-dioctadecanoylglycerol in the cytosol. CDP-diacylglycerol synthetase (n-C18:0) (EC 2.7.7.41), no gene assigned.
- Glycerol-3-phosphate + CDP-1,2-dioctadecanoylglycerol ⇌ CMP + Phosphatidylglycerophosphate dioctadecanoyl in the cytosol. Phosphatidylglycerol synthase (n-C18:0) (EC 2.7.8.5), no gene assigned.
- CTP + 1,2-dioctadec-11-enoyl-sn-glycerol 3-phosphate ⇌ PPi + CDP-1,2-dioctadec-11-enoylglycerol in the cytosol. CDP-diacylglycerol synthetase (n-C18:1) (EC 2.7.7.41), no gene assigned.
- Glycerol-3-phosphate + CDP-1,2-dioctadec-11-enoylglycerol ⇌ CMP + Phosphatidylglycerophosphate dioctadec-11-enoyl in the cytosol. Phosphatidylglycerol synthase (n-C18:1) (EC 2.7.8.5), no gene assigned.
- CTP + flavodoxin (reduced) ⇌ H2O + dCTP + flavodoxin (oxidized) in the cytosol. ribonucleoside-triphosphate reductase (CTP) (flavodoxin), no gene assigned.
- NADPH + H+ + flavodoxin (oxidized) ⇌ NADP + flavodoxin (reduced) in the cytosol. flavodoxin reductase (NADPH) (EC 1.18.1.2), no gene assigned.
- ATP + flavodoxin (reduced) ⇌ H2O + dATP + flavodoxin (oxidized) in the cytosol. ribonucleoside-triphosphate reductase (ATP) (flavodoxin), no gene assigned.
- H+ + dATP + 3-Phosphoglycerate ⇌ dADP + 1,3-Bisphospho-D-glycerate in the cytosol. rxn90003 (EC 2.7.2.3), no gene assigned.
- H2O + 1,3-Bisphospho-D-glycerate → Phosphate + 2 H+ + 3-Phosphoglycerate in the cytosol. 3-Phospho-D-glyceroyl phosphate phosphohydrolase (EC 3.6.1.7), no gene assigned.
- H+ + 3-Phosphoglycerate + dGTP ⇌ 1,3-Bisphospho-D-glycerate + dGDP in the cytosol. rxn90002 (EC 2.7.2.3), no gene assigned.
- CTP + L-Cysteine + 4-phosphopantothenate → Phosphate + H+ + CDP + (R)-4'-Phosphopantothenoyl-L-cysteine in the cytosol. phosphopantothenate-cysteine ligase (EC 6.3.2.5), no gene assigned.
- CTP + 1,2-diisoheptadecanoyl-sn-glycerol 3-phosphate ⇌ PPi + CDP-1,2-diisoheptadecanoylglycerol in the cytosol. isoheptadecanoyl-phosphatidate cytidylyltransferase (EC 2.7.7.41), no gene assigned.
- Glycerol-3-phosphate + CDP-1,2-diisoheptadecanoylglycerol → CMP + Diisoheptadecanoylphosphatidylglycerophosphate in the cytosol. isoheptadecanoyl-CDPdiacylglycerol:sn-glycerol-3-phosphate 3-phosphatidyltransferase (EC 2.7.8.5), no gene assigned.
- CTP + 1,2-dianteisoheptadecanoyl-sn-glycerol 3-phosphate ⇌ PPi + CDP-1,2-dianteisoheptadecanoylglycerol in the cytosol. anteisoheptadecanoyl-phosphatidate cytidylyltransferase (EC 2.7.7.41), no gene assigned.
- Glycerol-3-phosphate + CDP-1,2-dianteisoheptadecanoylglycerol → CMP + Dianteisoheptadecanoylphosphatidylglycerophosphate in the cytosol. anteisoheptadecanoyl-CDPdiacylglycerol:sn-glycerol-3-phosphate 3-phosphatidyltransferase (EC 2.7.8.5), no gene assigned.
- CTP + 1,2-diisotetradecanoyl-sn-glycerol 3-phosphate ⇌ PPi + CDP-1,2-diisotetradecanoylglycerol in the cytosol. isotetradecanoyl-phosphatidate cytidylyltransferase (EC 2.7.7.41), no gene assigned.
- Glycerol-3-phosphate + CDP-1,2-diisotetradecanoylglycerol → CMP + Diisotetradecanoylphosphatidylglycerophosphate in the cytosol. isotetradecanoyl-CDPdiacylglycerol:sn-glycerol-3-phosphate 3-phosphatidyltransferase (EC 2.7.8.5), no gene assigned.
- CTP + 1,2-diisopentadecanoyl-sn-glycerol 3-phosphate ⇌ PPi + CDP-1,2-diisopentadecanoylglycerol in the cytosol. isopentadecanoyl-phosphatidate cytidylyltransferase (EC 2.7.7.41), no gene assigned.
- Glycerol-3-phosphate + CDP-1,2-diisopentadecanoylglycerol → CMP + Diisopentadecanoylphosphatidylglycerophosphate in the cytosol. isopentadecanoyl-CDPdiacylglycerol:sn-glycerol-3-phosphate 3-phosphatidyltransferase (EC 2.7.8.5), no gene assigned.
- CTP + 1,2-dianteisopentadecanoyl-sn-glycerol 3-phosphate ⇌ PPi + CDP-1,2-dianteisopentadecanoylglycerol in the cytosol. anteisopentadecanoyl-phosphatidate cytidylyltransferase (EC 2.7.7.41), no gene assigned.
- Glycerol-3-phosphate + CDP-1,2-dianteisopentadecanoylglycerol → CMP + Dianteisopentadecanoylphosphatidylglycerophosphate in the cytosol. anteisopentadecanoyl-CDPdiacylglycerol:sn-glycerol-3-phosphate 3-phosphatidyltransferase (EC 2.7.8.5), no gene assigned.
- CTP + 1,2-diisohexadecanoyl-sn-glycerol 3-phosphate ⇌ PPi + CDP-1,2-diisohexadecanoylglycerol in the cytosol. isohexadecanoyl-phosphatidate cytidylyltransferase (EC 2.7.7.41), no gene assigned.
- Glycerol-3-phosphate + CDP-1,2-diisohexadecanoylglycerol → CMP + Diisohexadecanoylphosphatidylglycerophosphate in the cytosol. isohexadecanoyl-CDPdiacylglycerol:sn-glycerol-3-phosphate 3-phosphatidyltransferase (EC 2.7.8.5), no gene assigned.
- 2-Oxobutyrate + 2-Hydroxyethyl-ThPP → TPP + 2-Aceto-2-hydroxybutanoate in the cytosol. (S)-2-Aceto-2-hydroxybutanoate pyruvate-lyase (carboxylating) (EC 2.2.1.6), no gene assigned.
- TPP + D-Xylulose5-phosphate ⇌ Glyceraldehyde3-phosphate + 2-(1,2-Dihydroxyethyl)-TPP in the cytosol. D-xylulose-5-phosphate:thiamin diphosphate (EC 2.2.1.1, 2.2.1.3), no gene assigned.
- TPP + Sedoheptulose7-phosphate ⇌ ribose-5-phosphate + 2-(1,2-Dihydroxyethyl)-TPP in the cytosol. D-Sedoheptulose-7-phosphate:thiamin diphosphate (EC 2.2.1.1), no gene assigned.
- ATP + D-Fructose → ADP + D-fructose-6-phosphate in the cytosol. ATP:D-fructose 6-phosphotransferase (EC 2.7.1.1, 2.7.1.4), no gene assigned.
- PPi + D-fructose-6-phosphate → Phosphate + H+ + D-fructose-1,6-bisphosphate in the cytosol. Pyrophosphate:D-fructose-6-phosphate 1-phosphotransferase (EC 2.7.1.90), no gene assigned.
- D-glucose-6-phosphate ⇌ D-fructose-6-phosphate in the cytosol. D-Glucose-6-phosphate ketol-isomerase (EC 5.3.1.9), no gene assigned.
- H2O + cellobiose 6-phoshate → D-Glucose + D-glucose-6-phosphate in the cytosol. 6-Phospho-beta-D-glucosyl-(1,4)-D-gluxose glucohydrolase (EC 3.2.1.86), no gene assigned.
- Maltose + Maltohexaose ⇌ D-Glucose + Maltoheptaose in the cytosol. Amylomaltase (maltohexaose) (EC 2.4.1.25), no gene assigned.
- ATP + D-Glucose → ADP + beta-D-Glucose 6-phosphate in the cytosol. Glucokinase (EC 2.7.1.2), no gene assigned.
- H2O + alpha-Methyl-D-glucoside ⇌ D-Glucose + Methanol in the cytosol. beta-glucosidase (methyl-alpha-D-glucoside) (EC 3.2.1.21), no gene assigned.
- H2O + beta-Methylglucoside ⇌ D-Glucose + Methanol in the cytosol. beta-glucosidase (EC 3.2.1.21), no gene assigned.
- H2O2 + Methanol → 2 H2O + Formaldehyde in the cytosol. Hydorogen-peroxide:hydrogen-peroxide oxidoreductase (EC 1.11.1.6, 1.11.1.7), no gene assigned.
- H2O + Protein glutamate methyl ester ⇌ H+ + Methanol + Protein glutamate in the cytosol. Protein-L-glutamate-O4-methyl-ester acylhydrolase (EC 3.1.1.61), no gene assigned.
- S-Adenosyl-L-methionine + Protein glutamate → S-Adenosyl-homocysteine + Protein glutamate methyl ester in the cytosol. S-Adenosyl-L-methionine:protein-L-glutamate O-methyltransferase (EC 2.1.1.80), no gene assigned.
- H2O + Fructoselysine 6-phosphate ⇌ L-Lysine + D-glucose-6-phosphate in the cytosol. rxn11511 (EC 3.5.-.-), no gene assigned.
- ATP + L-Lysine + H+ + tRNA(Lys) → PPi + AMP + L-Lysine-tRNA (Lys) in the cytosol. Lysyl-tRNA synthetase (EC 6.1.1.6), no gene assigned.
- H2O + Glycerophosphodiester → Alcohol + Glycerol-3-phosphate in the cytosol. Glycerophosphodiester glycerophosphohydrolase (EC 3.1.4.46), no gene assigned.
- Glycerol-3-phosphate + 0.1 Palmitoyl-CoA + 0.03 strcoa + 0.03 Myristoyl-CoA + 0.07 fa11coa + 0.17 fa12coa + 0.01 fa1coa + 0.2 fa3coa + 0.34 fa4coa + 0.05 fa6coa ⇌ CoA + 0.01 1ag3p_BS in the cytosol. G3POA_BS (EC 2.3.1.15), no gene assigned.
- Glycerol-3-phosphate + 0.1 Palmitoyl-CoA + 0.03 strcoa + 0.03 Myristoyl-CoA + 0.07 Iso-C17:0 CoA + 0.17 Anteiso-C17:0 CoA + 0.01 Iso-C14:0 CoA + 0.2 Iso-C15:0 CoA + 0.34 Anteiso-C15:0 CoA + 0.05 Iso-C16:0 CoA ⇌ CoA + 0.01 1ag3p_BS in the cytosol. glycerol-3-phosphate O-acyltransferase (EC 2.3.1.15), no gene assigned.
- Glycerol-3-phosphate + Dodecanoyl-ACP → ACP + 1-dodecanoyl-sn-glycerol 3-phosphate in the cytosol. glycerol-3-phosphate acyltransferase (C12:0) (EC 2.3.1.15), no gene assigned.
- CoA + Myristoyl-ACP ⇌ Myristoyl-CoA + ACP in the cytosol. tetradecanoyl-ACP:[acyl-carrier-protein] transferase (EC 2.3.1.1), no gene assigned.
- Glycerol-3-phosphate + Myristoyl-CoA → CoA + 1-tetradecanoyl-sn-glycerol 3-phosphate in the cytosol. myristoyl-glycerol-3-phosphate O-acyltransferase (EC 2.3.1.15), no gene assigned.
- Myristoyl-ACP + 1-tetradecanoyl-sn-glycerol 3-phosphate → ACP + 1,2-ditetradecanoyl-sn-glycerol 3-phosphate in the cytosol. 1-tetradecanoyl-sn-glycerol 3-phosphate O-acyltransferase (n-C14:0) (EC 2.3.1.51), no gene assigned.
- Tetradecenoyl-ACP + 1-tetradec-7-enoyl-sn-glycerol 3-phosphate ⇌ ACP + 1,2-ditetradec-7-enoyl-sn-glycerol 3-phosphate in the cytosol. 1-tetradec-7-enoyl-sn-glycerol 3-phosphate O-acyltransferase (n-C14:1) (EC 2.3.1.51), no gene assigned.
- Octadecenoyl-ACP + 1-octadec-11-enoyl-sn-glycerol 3-phosphate ⇌ ACP + 1,2-dioctadec-11-enoyl-sn-glycerol 3-phosphate in the cytosol. 1-octadec-7-enoyl-sn-glycerol 3-phosphate O-acyltransferase (n-C18:1) (EC 2.3.1.51), no gene assigned.
- Glycerol-3-phosphate + Tetradecenoyl-ACP ⇌ ACP + 1-tetradec-7-enoyl-sn-glycerol 3-phosphate in the cytosol. glycerol-3-phosphate acyltransferase (C14:1) (EC 2.3.1.15), no gene assigned.
- Glycerol-3-phosphate + Octadecenoyl-ACP ⇌ ACP + 1-octadec-11-enoyl-sn-glycerol 3-phosphate in the cytosol. glycerol-3-phosphate acyltransferase (C18:1) (EC 2.3.1.15), no gene assigned.
- H2O + 1-octadec-11-enoyl-sn-glycerol 3-phosphate → H+ + Glycerol-3-phosphate + octadecenoate in the cytosol. Lysophospholipase L1 (2-acylglycerophosphotidate, n-C18:1) (periplasm) (EC 3.1.1.5), no gene assigned.
- Glycerol-3-phosphate + Myristoyl-ACP → ACP + 1-tetradecanoyl-sn-glycerol 3-phosphate in the cytosol. glycerol-3-phosphate acyltransferase (C14:0) (EC 2.3.1.15), no gene assigned.
- H2O + 1-tetradecanoyl-sn-glycerol 3-phosphate → H+ + Glycerol-3-phosphate + Myristic acid in the cytosol. Lysophospholipase L1 (2-acylglycerophosphotidate, n-C14:0) (periplasm) (EC 3.1.1.5), no gene assigned.
- Glycerol-3-phosphate + Palmitoyl-ACP → ACP + 1-hexadecanoyl-sn-glycerol 3-phosphate in the cytosol. glycerol-3-phosphate acyltransferase (C16:0) (EC 2.3.1.15), no gene assigned.
- Palmitoyl-ACP + 1-hexadecanoyl-sn-glycerol 3-phosphate → ACP + 1,2-dihexadecanoyl-sn-glycerol 3-phosphate in the cytosol. 1-hexadecanoyl-sn-glycerol 3-phosphate O-acyltransferase (n-C16:0) (EC 2.3.1.51), no gene assigned.
- H2O + 1,2-dihexadecanoyl-sn-glycerol 3-phosphate → H+ + Palmitate + 2-hexadecanoyl-sn-glycerol 3-phosphate in the cytosol. Phospholipase A1 (phosphatidate, n-C16:0) (periplasm) (EC 3.1.1.32), no gene assigned.
- H2O + 2-hexadecanoyl-sn-glycerol 3-phosphate → H+ + Glycerol-3-phosphate + Palmitate in the cytosol. Lysophospholipase L2 (2-acylglycerophosphotidate, n-C16:0) (EC 3.1.1.5), no gene assigned.
- Glycerol-3-phosphate + Hexadecenoyl-ACP → ACP + 1-hexadec-9-enoyl-sn-glycerol 3-phosphate in the cytosol. glycerol-3-phosphate acyltransferase (C16:1) (EC 2.3.1.15), no gene assigned.
- Hexadecenoyl-ACP + 1-hexadec-9-enoyl-sn-glycerol 3-phosphate → ACP + 1,2-dihexadec-9-enoyl-sn-glycerol 3-phosphate in the cytosol. 1-hexadec-7-enoyl-sn-glycerol 3-phosphate O-acyltransferase (n-C16:1) (EC 2.3.1.51), no gene assigned.
- H2O + 1,2-dihexadec-9-enoyl-sn-glycerol 3-phosphate → H+ + hexadecenoate + 2-hexadec-9-enoyl-sn-glycerol 3-phosphate in the cytosol. Phospholipase A1 (phosphatidate, n-C16:1) (periplasm) (EC 3.1.1.32), no gene assigned.
- ATP + CoA + H+ + hexadecenoate → PPi + AMP + Hexadecenoyl-CoA in the cytosol. fatty-acid-CoA ligase (hexadecenoate transport via vectoral Co-A coupling) (EC 6.2.1.3), no gene assigned.
- H2O + 2-hexadec-9-enoyl-sn-glycerol 3-phosphate → H+ + Glycerol-3-phosphate + hexadecenoate in the cytosol. Lysophospholipase L2 (2-acylglycerophosphotidate, n-C16:1) (EC 3.1.1.5), no gene assigned.
- Glycerol-3-phosphate + Octadecanoyl-ACP → ACP + 1-octadecanoyl-sn-glycerol 3-phosphate in the cytosol. glycerol-3-phosphate acyltransferase (C18:0) (EC 2.3.1.15), no gene assigned.
- Octadecanoyl-ACP + 1-octadecanoyl-sn-glycerol 3-phosphate → ACP + 1,2-dioctadecanoyl-sn-glycerol 3-phosphate in the cytosol. 1-octadecanoyl-sn-glycerol 3-phosphate O-acyltransferase (n-C18:0) (EC 2.3.1.51), no gene assigned.
- H2O + 1,2-dioctadecanoyl-sn-glycerol 3-phosphate → H+ + ocdca + 2-octadecanoyl-sn-glycerol 3-phosphate in the cytosol. Phospholipase A1 (phosphatidate, n-C18:0) (periplasm) (EC 3.1.1.32), no gene assigned.
- ATP + CoA + H+ + ocdca → PPi + AMP + strcoa in the cytosol. fatty-acid-CoA ligase (octadecanoate transport via vectoral Co-A coupling) (EC 6.2.1.3), no gene assigned.
- strcoa + 1-octadecanoyl-sn-glycerol 3-phosphate → CoA + 1,2-dioctadecanoyl-sn-glycerol 3-phosphate in the cytosol. stearoyl-1-acylglycerol-3-phosphate O-acyltransferase (EC 2.3.1.51), no gene assigned.
- H2O + 1,2-dioctadecanoyl-sn-glycerol 3-phosphate → H+ + ocdca + 1-octadecanoyl-sn-glycerol 3-phosphate in the cytosol. Phospholipase A2 (phosphatidate, n-C18:0) (periplasm) (EC 3.1.1.4), no gene assigned.
- H2O + phosphatidylethanolamine dioctadecanoyl ⇌ 3 H+ + ocdca + L-2-Lysophosphatidylethanolamine in the cytosol. Phospholipase A2 (phosphatidylethanolamine, n-C18:0) (periplasm) (EC 3.1.1.4), no gene assigned.
- H2O + H+ + L-2-Lysophosphatidylethanolamine → Glycerophosphoethanolamine + ocdca in the cytosol. Lysophospholipase L1 (2-acylglycerophosphoethanolamine, n-C18:0) (periplasm) (EC 3.1.1.5), no gene assigned.
- H2O + L-2-Lysophosphatidylethanolamine → H+ + Glycerophosphoethanolamine + octadecenoate in the cytosol. Lysophospholipase L1 (2-acylglycerophosphoethanolamine, n-C18:1) (periplasm) (EC 3.1.1.5), no gene assigned.
- ATP + CoA + H+ + octadecenoate → PPi + AMP + Octadecenoyl-CoA in the cytosol. fatty-acid-CoA ligase (octadecenoate transport via vectoral Co-A coupling) (EC 6.2.1.3), no gene assigned.
- H2O + 1-octadecanoyl-sn-glycerol 3-phosphate → H+ + Glycerol-3-phosphate + ocdca in the cytosol. Lysophospholipase L1 (2-acylglycerophosphotidate, n-C18:0) (periplasm) (EC 3.1.1.5), no gene assigned.
- Glycerol-3-phosphate + Palmitoyl-CoA → CoA + 1-hexadecanoyl-sn-glycerol 3-phosphate in the cytosol. palmitoyl-glycerol-3-phosphate O-acyltransferase (EC 2.3.1.15), no gene assigned.
- H2O + 1-hexadecanoyl-sn-glycerol 3-phosphate → H+ + Glycerol-3-phosphate + Palmitate in the cytosol. Lysophospholipase L1 (2-acylglycerophosphotidate, n-C16:0) (periplasm) (EC 3.1.1.5), no gene assigned.
- Glycerol-3-phosphate + fa11coa → CoA + 1-isoheptadecanoyl-sn-glycerol 3-phosphate in the cytosol. isoheptadecanoyl-glycerol-3-phosphate O-acyltransferase (EC 2.3.1.15), no gene assigned.
- fa11coa + 1-isoheptadecanoyl-sn-glycerol 3-phosphate → CoA + 1,2-diisoheptadecanoyl-sn-glycerol 3-phosphate in the cytosol. isoheptadecanoyl-1-acylglycerol-3-phosphate O-acyltransferase (EC 2.3.1.51), no gene assigned.
- Glycerol-3-phosphate + fa12coa → CoA + 1-anteisoheptadecanoyl-sn-glycerol 3-phosphate in the cytosol. anteisoheptadecanoyl-glycerol-3-phosphate O-acyltransferase (EC 2.3.1.15), no gene assigned.
- fa12coa + 1-anteisoheptadecanoyl-sn-glycerol 3-phosphate → CoA + 1,2-dianteisoheptadecanoyl-sn-glycerol 3-phosphate in the cytosol. anteisoheptadecanoyl-1-acylglycerol-3-phosphate O-acyltransferase (EC 2.3.1.51), no gene assigned.
- Glycerol-3-phosphate + fa1coa → CoA + 1-isotetradecanoyl-sn-glycerol 3-phosphate in the cytosol. isotetradecanoyl-glycerol-3-phosphate O-acyltransferase (EC 2.3.1.15), no gene assigned.
- fa1coa + 1-isotetradecanoyl-sn-glycerol 3-phosphate → CoA + 1,2-diisotetradecanoyl-sn-glycerol 3-phosphate in the cytosol. isotetradecanoyl-1-acylglycerol-3-phosphate O-acyltransferase (EC 2.3.1.51), no gene assigned.
- Glycerol-3-phosphate + fa3coa → CoA + 1-isopentadecanoyl-sn-glycerol 3-phosphate in the cytosol. isopentadecanoyl-glycerol-3-phosphate O-acyltransferase (EC 2.3.1.15), no gene assigned.
- fa3coa + 1-isopentadecanoyl-sn-glycerol 3-phosphate → CoA + 1,2-diisopentadecanoyl-sn-glycerol 3-phosphate in the cytosol. isopentadecanoyl-1-acylglycerol-3-phosphate O-acyltransferase (EC 2.3.1.51), no gene assigned.
- Glycerol-3-phosphate + fa4coa → CoA + 1-anteisopentadecanoyl-sn-glycerol 3-phosphate in the cytosol. anteisopentadecanoyl-glycerol-3-phosphate O-acyltransferase (EC 2.3.1.15), no gene assigned.
- fa4coa + 1-anteisopentadecanoyl-sn-glycerol 3-phosphate → CoA + 1,2-dianteisopentadecanoyl-sn-glycerol 3-phosphate in the cytosol. anteisopentadecanoyl-1-acylglycerol-3-phosphate O-acyltransferase (EC 2.3.1.51), no gene assigned.
- Glycerol-3-phosphate + fa6coa → CoA + 1-isohexadecanoyl-sn-glycerol 3-phosphate in the cytosol. isohexadecanoyl-glycerol-3-phosphate O-acyltransferase (EC 2.3.1.15), no gene assigned.
- fa6coa + 1-isohexadecanoyl-sn-glycerol 3-phosphate → CoA + 1,2-diisohexadecanoyl-sn-glycerol 3-phosphate in the cytosol. isohexadecanoyl-1-acylglycerol-3-phosphate O-acyltransferase (EC 2.3.1.51), no gene assigned.
- Palmitoyl-CoA + 1-hexadecanoyl-sn-glycerol 3-phosphate → CoA + 1,2-dihexadecanoyl-sn-glycerol 3-phosphate in the cytosol. palmitoyl-1-acylglycerol-3-phosphate O-acyltransferase (EC 2.3.1.51), no gene assigned.
- H2O + 1,2-dihexadecanoyl-sn-glycerol 3-phosphate → H+ + Palmitate + 1-hexadecanoyl-sn-glycerol 3-phosphate in the cytosol. Phospholipase A2 (phosphatidate, n-C16:0) (periplasm) (EC 3.1.1.4), no gene assigned.